Redox homeostasis > ascorbate-based redox regulation > ascorbate metabolism > L-galactose biosynthesis pathway > phosphomannose isomerase (PMI)
Solanum lycopersicum, MapMan bin assignment (MapMan store resource 539)

Identifier: 10.5.8.1.1
Parent bin: Redox homeostasis > ascorbate-based redox regulation > ascorbate metabolism > L-galactose biosynthesis pathway

Genes assigned to this bin (3):
- LOC101256451 (mannose-6-phosphate isomerase 1-like)
- LOC101265246 (mannose-6-phosphate isomerase 1-like)
- Solyc02g086090
